A KEGG organism pathway
Organism: Crassaminicella profunda (Prokaryotes > Bacteria > Clostridia > Crassaminicella)
Derived from the reference map by orthology, which does not show that the pathway is active here.

## Genes
* trpE (K7H06_11330): anthranilate synthase component I [K01657; EC 4.1.3.27]
* K7H06_11325: aminodeoxychorismate/anthranilate synthase component II [K01658; EC 4.1.3.27]
* K7H06_03845: ABC transporter substrate-binding protein [K01999]
* K7H06_14715: ABC transporter substrate-binding protein [K01999]
* secA (K7H06_14680): preprotein translocase subunit SecA [K03070; EC 7.4.2.8]
* secE (K7H06_16600): preprotein translocase subunit SecE [K03073]
* secG (K7H06_10550): preprotein translocase subunit SecG [K03075]
* secY (K7H06_16430): preprotein translocase subunit SecY [K03076]
* ffh (K7H06_09295): signal recognition particle protein [K03106; EC 3.6.5.4]
* ftsY (K7H06_09305): fused signal recognition particle receptor [K03110]
* yajC (K7H06_09100): preprotein translocase subunit YajC [K03210]
* K7H06_18965: YidC/Oxa1 family membrane protein insertase [K03217]
* hfq (K7H06_08305): host factor-I protein [K03666]
* spo0A (K7H06_08515): two-component system, response regulator, stage 0 sporulation protein A [K07699]
* K7H06_17450: accessory gene regulator B family protein [K07813]
* lsrF (K7H06_15390): 3-hydroxy-5-phosphonooxypentane-2,4-dione thiolase [K08321; EC 2.3.1.245]
* K7H06_05740: DMT family transporter [K09936]
* K7H06_13535: ABC transporter ATP-binding protein [K10823]
* ribD (K7H06_20940): bifunctional diaminohydroxyphosphoribosylaminopyrimidine deaminase/5-amino-6-(5-phosphoribosylamino)uracil reductase RibD [K11752; EC 3.5.4.26, 1.1.1.193]
* K7H06_13545: ABC transporter permease [K15582]

This pathway is Quorum sensing - Crassaminicella profunda.
KEGG pathway cprf02024
Class: Cellular Processes > Cellular community - prokaryotes

Quorum sensing (QS) is a regulatory system that allows bacteria to share information about cell density and adjust gene expression accordingly. All QS bacteria produce and release chemical signal molecules called autoinducers (AIs) that increase in concentration as a function of cell density. The most commonly studied AIs belong to one of the following three categories: acylated homoserine lactones, also referred to as AI-1, used by Gram-negative bacteria; peptide signals, used by Gram-positive bacteria; and AI-2, used by both Gram-negative and Gram-positive bacteria. QS can be divided into at least 4 steps: production of AIs by the bacterial cell; release of AIs, either actively or passively, into the surrounding environment; recognition of AIs by specific receptors; and leading to changes in gene regulation once they exceed a threshold concentration. The processes controlled by QS include virulence, competence, conjugation, antibiotic production, motility, sporulation, and biofilm formation.
